A KEGG organism pathway
Organism: Leptospira mayottensis (Prokaryotes > Bacteria > Spirochaetota > Leptospira)
Derived from the reference map by orthology, which does not show that the pathway is active here.

## Reactions
- Ammonia => L-Glutamine. ATP + L-Glutamate + Ammonia <=> ADP + Orthophosphate + L-Glutamine (R00253, EC 6.3.1.2). Catalysed by glutamine synthetase: glnA (DPV73_11510).
- L-Glutamate <=> Ammonia. L-Glutamate + NADP+ + H2O <=> 2-Oxoglutarate + Ammonia + NADPH + H+ (R00248, EC 1.4.1.13). Catalysed by glutamate synthase (NADPH) large chain: DPV73_09795.
- L-Glutamine => L-Glutamate. 2 L-Glutamate + NADP+ <=> L-Glutamine + 2-Oxoglutarate + NADPH + H+ (R00114, EC 1.4.1.13). Catalysed by glutamate synthase (NADPH) large chain: DPV73_09795.
- CO2 => HCO3-. HCO3- + H+ <=> CO2 + H2O (R10092, EC 4.2.1.1). Catalysed by carbonic anhydrase: DPV73_01995; carbonic anhydrase: DPV73_15490.
- 2-Nitropropane => Nitrite. Ethylnitronate + Oxygen + Reduced FMN <=> Acetaldehyde + Nitrite + FMN + H2O (R00025, EC 1.13.12.16). Catalysed by nitronate monooxygenase: DPV73_16310.

The pathway described above: Nitrogen metabolism - Leptospira mayottensis
KEGG pathway lmay00910
Class: Metabolism > Energy metabolism
